Organism: Gordonia desulfuricans. Proteins placed by automatic annotation (unreviewed entries).

Other members. Genes: GYA93_12840 (A0A7K3LQD6)

Pathway: malonyl-CoA biosynthesis (lipid metabolism) in Gordonia desulfuricans.
